A KEGG organism pathway
Organism: Mycolicibacterium tokaiense (Prokaryotes > Bacteria > Actinomycetota > Mycolicibacterium)
Derived from the reference map by orthology, which does not show that the pathway is active here.

[Reactions]
Benzoyl phosphate => Benzoate. Benzoyl phosphate + H2O <=> Benzoate + Orthophosphate (R01421, EC 3.6.1.7). Catalysed by acylphosphatase: acyP (MTOK_39870).
4-Hydroxybenzaldehyde => 4-Hydroxybenzoate. 4-Hydroxybenzaldehyde + NAD+ + H2O <=> 4-Hydroxybenzoate + NADH + H+ (R01293, EC 1.2.1.28). Catalysed by benzaldehyde dehydrogenase (NAD): MTOK_23830.
4-Hydroxyphenylglyoxylate => 4-Hydroxybenzaldehyde. 4-Hydroxyphenylglyoxylate <=> 4-Hydroxybenzaldehyde + CO2 (R02672, EC 4.1.1.7). Catalysed by benzoylformate decarboxylase: MTOK_27500.
alpha-Oxo-benzeneacetic acid => Benzaldehyde. alpha-Oxo-benzeneacetic acid <=> Benzaldehyde + CO2 (R01764, EC 4.1.1.7). Catalysed by benzoylformate decarboxylase: MTOK_27500.
Benzaldehyde => Benzoate. Benzaldehyde + NAD+ + H2O <=> Benzoate + NADH + H+ (R01419, EC 1.2.1.28). Catalysed by benzaldehyde dehydrogenase (NAD): MTOK_23830.
Crotonoyl-CoA => (S)-3-Hydroxybutanoyl-CoA. (S)-3-Hydroxybutanoyl-CoA <=> Crotonoyl-CoA + H2O (R03026, EC 4.2.1.17). Catalysed by enoyl-CoA hydratase: echA8 (MTOK_05510), echA17 (MTOK_38900), MTOK_44580, echA14 (MTOK_60920).
Thiobenzamide => Thiobenzamide S-oxide. Thiobenzamide + Oxygen + NADPH + H+ <=> Thiobenzamide S-oxide + NADP+ + H2O (R07836, EC 1.14.13.-). Catalysed by monooxygenase: ethA (MTOK_17810).
Thiobenzamide S-oxide => Thiobenzamide S,S-dioxide. Thiobenzamide S-oxide + NADPH + H+ + Oxygen <=> Thiobenzamide S,S-dioxide + NADP+ + H2O (R07837, EC 1.14.13.-). Catalysed by monooxygenase: ethA.
Benzonitrile => Benzoate. Benzonitrile + 2 H2O <=> Benzoate + Ammonia (R05591, EC 3.5.5.1). Catalysed by nitrilase: MTOK_06500, MTOK_36460.
Benzonitrile => Benzamide. Benzonitrile + H2O <=> Benzamide (R05596, EC 4.2.1.84). Catalysed by nitrile hydratase subunit alpha: nthA (MTOK_08560); nitrile hydratase subunit beta: nthB (MTOK_08570).
Benzamide => Benzoate. Benzamide + H2O <=> Benzoate + Ammonia (R05590, EC 3.5.1.4). Catalysed by amidase: amiB2 (MTOK_02520), MTOK_13890, MTOK_37230, amiC (MTOK_40260), MTOK_47760.

Name of this pathway: Aminobenzoate degradation - Mycolicibacterium tokaiense
KEGG pathway mty00627
Class: Metabolism > Xenobiotics biodegradation and metabolism
